Pathway: D-Amino acid metabolism - Streptomyces pactum
KEGG pathway spac00470
Organism: Streptomyces pactum (Prokaryotes > Bacteria > Actinomycetota > Streptomyces)
Projected from a reference pathway through KEGG orthologs, so not all of it need apply to this organism.
Class: Metabolism > Metabolism of other amino acids

[Reactions]
- cis-4-Hydroxy-D-proline => 1-Pyrroline-4-hydroxy-2-carboxylate. cis-4-Hydroxy-D-proline + Acceptor <=> 1-Pyrroline-4-hydroxy-2-carboxylate + Reduced acceptor (R11428, EC 1.5.99.-). Catalysed by D-hydroxyproline dehydrogenase subunit beta: B1H29_05880.
- 1-Pyrroline-4-hydroxy-2-carboxylate => 2,5-Dioxopentanoate. 1-Pyrroline-4-hydroxy-2-carboxylate + H2O <=> 2,5-Dioxopentanoate + Ammonia (R02280, EC 3.5.4.22). Catalysed by 1-pyrroline-4-hydroxy-2-carboxylate deaminase: B1H29_05855.
- cis-4-Hydroxy-D-proline => 1-Pyrroline-4-hydroxy-2-carboxylate. cis-4-Hydroxy-D-proline + Oxygen <=> 1-Pyrroline-4-hydroxy-2-carboxylate + Hydrogen peroxide (R04221, EC 1.4.3.3). Catalysed by D-amino-acid oxidase: B1H29_05550.
- D-Arginine => D-Ornithine. D-Arginine + H2O <=> D-Ornithine + Urea (R02458, EC 3.5.3.10). Catalysed by guanidinobutyrase / D-arginase: B1H29_23600.
- D-Ornithine => 5-Amino-2-oxopentanoic acid. D-Ornithine + H2O + Oxygen <=> 5-Amino-2-oxopentanoic acid + Ammonia + Hydrogen peroxide (R02457, EC 1.4.3.3). Catalysed by D-amino-acid oxidase: B1H29_05550.
- D-Arginine => 5-Guanidino-2-oxopentanoate. D-Arginine + H2O + Oxygen <=> 5-Guanidino-2-oxopentanoate + Ammonia + Hydrogen peroxide (R02923, EC 1.4.3.3). Catalysed by D-amino-acid oxidase: B1H29_05550.
- L-Alanine <=> D-Alanine (R00401, EC 5.1.1.1). Catalysed by alanine racemase: B1H29_14785.
- D-Alanine => D-Alanyl-D-alanine. ATP + 2 D-Alanine <=> ADP + Orthophosphate + D-Alanyl-D-alanine (R01150, EC 6.3.2.4). Catalysed by D-alanine-D-alanine ligase: B1H29_10770.
- D-Alanine => O-D-Alanyl-poly(ribitol phosphate). ATP + D-Alanine + Poly(ribitol phosphate) <=> AMP + Diphosphate + O-D-Alanyl-poly(ribitol phosphate) (R02718, EC 6.1.1.13). Catalysed by D-alanine--poly(phosphoribitol) ligase subunit 1: B1H29_09330.
- D-Glutamine => D-Glutamate. D-Glutamine + H2O <=> D-Glutamate + Ammonia (R01579, EC 3.5.1.2). Catalysed by glutaminase: B1H29_33085; phosphoribosylformylglycinamidine synthase subunit PurQ / glutaminase: B1H29_19495.
- D-Glutamate => UDP-N-acetylmuramoyl-L-alanyl-D-glutamate. ATP + UDP-N-acetylmuramoyl-L-alanine + D-Glutamate <=> ADP + Orthophosphate + UDP-N-acetylmuramoyl-L-alanyl-D-glutamate (R02783, EC 6.3.2.9). Catalysed by UDP-N-acetylmuramoylalanine--D-glutamate ligase: B1H29_26930.
- L-Glutamate <=> D-Glutamate (R00260, EC 5.1.1.3). Catalysed by glutamate racemase: B1H29_32785.
- L-Proline <=> D-Proline (R01255, EC 5.1.1.4). Catalysed by proline racemase: B1H29_05850.
- D-Proline => 1-Pyrroline-2-carboxylate. D-Proline + Oxygen <=> 1-Pyrroline-2-carboxylate + Hydrogen peroxide (R02894, EC 1.4.3.3). Catalysed by D-amino-acid oxidase: B1H29_05550.
- LL-2,6-Diaminoheptanedioate <=> meso-2,6-Diaminoheptanedioate (R02735, EC 5.1.1.7). Catalysed by diaminopimelate epimerase: B1H29_09800.
- meso-2,6-Diaminoheptanedioate => L-Lysine. meso-2,6-Diaminoheptanedioate <=> L-Lysine + CO2 (R00451, EC 4.1.1.20). Catalysed by diaminopimelate decarboxylase: B1H29_11965, B1H29_22140, B1H29_35215.
